One subsystem of Path2Models BMID000000140659, a genome-scale metabolic model of Ruegeria sp. (strain TM1040): 3 reactions and 6 genes.
The model assigns no subsystems; reactions are grouped by the KEGG pathway of their KEGG reaction, so a group may be only a fragment of its pathway. Arrows are two-way because the pipeline did not curate directions.

- H(+) + D-alanyl-D-alanine + ADP + phosphate <=> 2 D-alanine zwitterion + ATP in the intracellular. D-alanine:D-alanine ligase (ADP-forming) (EC 6.3.2.4), encoded by TM1040_0686 or MetaCyc_GHCT_697_MONOMER. KEGG R01150.
- pyruvate + D-glutamate <=> D-alanine zwitterion + 2-oxoglutarate in the intracellular. D-Alanine:2-oxoglutarate aminotransferase (EC 2.6.1.21), encoded by TM1040_3168. KEGG R01148.
- D-alanine zwitterion <=> L-alanine zwitterion in the intracellular. alanine racemase (EC 5.1.1.1), encoded by TM1040_1779 or MetaCyc_GHCT_2798_MONOMER or MetaCyc_GHCT_1809_MONOMER. KEGG R00401.

Genes: TM1040_0686, MetaCyc_GHCT_697_MONOMER, TM1040_3168, TM1040_1779, MetaCyc_GHCT_2798_MONOMER, MetaCyc_GHCT_1809_MONOMER

Subsystem: D-Alanine metabolism